Pathway: Phosphotransferase system (PTS) - Cobetia sp. AM6
KEGG pathway cobe02060
Organism: Cobetia sp. AM6 (Prokaryotes > Bacteria > other Gammaproteobacteria > Cobetia)
Projected from a reference pathway through KEGG orthologs, so not all of it need apply to this organism.
Class: Environmental Information Processing > Membrane transport

Interactions and regulation (reference wiring, genes placed by orthology):
Key: -> activation, -| inhibition, => induced expression, =| repressed expression, --- binding, -+- dissociation, ..> indirect effect, -/- lost interaction, ... state change.
fruI -> fruA (phosphorylation)
fruK is linked to beta-D-Fructose 1,6-bisphosphate (relation type not given)
ptsP -> CLAM6_06850 [ptsO] (phosphorylation)
CLAM6_06850 [ptsO] -> ptsN (phosphorylation)
Nitrogen is linked to ptsN (relation type not given)

Genes:
fruI (CLAM6_28750): PTS fructose transporter subunit FruI [K23993; EC 2.7.3.9, 2.7.1.202]
fruA (CLAM6_28730): PTS fructose transporter subunit IIBC [K02770; EC 2.7.1.202]
fruK (CLAM6_28740): phosphofructokinase [K00882; EC 2.7.1.56]
ptsP (CLAM6_27100): phosphoenolpyruvate-protein phosphotransferase PtsP [K08484; EC 2.7.3.9]
CLAM6_06850: HPr kinase [K08485]
ptsN (CLAM6_06870): nitrogen regulatory protein [K02806; EC 2.7.1.-]
